Organism: Arabidopsis thaliana
Source: MapMan bin assignment (MapMan store resource 532)

Genes assigned to this bin (1):
- MLH1 (MUTL-homologue 1)

MapMan bin: DNA damage response > mismatch repair (MMR) > MLH1-PMS1 heterodimer > component MLH1
Identifier: 14.7.2.1
Parent bin: DNA damage response > mismatch repair (MMR) > MLH1-PMS1 heterodimer
